Selenocompound metabolism - Lysinibacillus xylanilyticus
KEGG pathway lxn00450
Organism: Lysinibacillus xylanilyticus (Prokaryotes > Bacteria > Bacilli > Lysinibacillus)
Genes are placed on KEGG's reference pathway by orthology. The organism may not use every step.
Only part of this genome's gene assignments is listed here.
Class: Metabolism > Metabolism of other amino acids

## Reactions
Selenite => Hydrogen selenide. Hydrogen selenide + 3 NADP+ + 3 H2O <=> Selenite + 3 NADPH + 5 H+ (R03596, EC 1.8.1.9). Catalysed by thioredoxin reductase (NADPH): trxB (ACQCPS_22035).
Methylselenic acid => Methaneselenol. 2 NADPH + 2 H+ + Methylselenic acid <=> 2 NADP+ + 2 H2O + Methaneselenol (R09372, EC 1.8.1.9). Catalysed by thioredoxin reductase (NADPH): trxB.
